superpathway of L-asparagine biosynthesis

Organism: Brassica oleracea var. capitata
Source: Boleracea_capitataCyc enzyme list, placed on PMN pathways by enzyme name (computationally predicted pathway/genome database)
The source copy stores no step order; order and directions below are inferred from shared metabolites.

Steps:
[L-asparagine biosynthesis II]
1. ATP + L-aspartate + ammonium => diphosphate + AMP + L-asparagine + H+ (EC 6.3.1.1; ASNSYNA-RXN)
   enzyme: asparagine synthetase, encoded by Bol040159, Bol028244, Bol030033, Bol024863, Bol024116, Bol024864, Bol015920, Bol008756, Bol036255, Bol032551, Bol023987
[L-asparagine biosynthesis I]
2. ATP + L-aspartate + L-glutamine + H2O => AMP + diphosphate + L-asparagine + L-glutamate + H+ (EC 6.3.5.4; ASNSYNB-RXN)
   enzyme: L-aspartate:L-glutamine amido-ligase (AMP-forming), encoded by Bol040159, Bol028244, Bol030033, Bol024863, Bol024116, Bol024864, Bol015920, Bol008756, Bol036255, Bol032551, Bol023987

Genes (11): Bol040159, Bol028244, Bol030033, Bol024863, Bol024116, Bol024864, Bol015920, Bol008756, Bol036255, Bol032551, Bol023987

Identifier: PWY0-1325
Pathway class: L-asparagine Biosynthesis
Sub-pathways: L-asparagine biosynthesis II; L-asparagine biosynthesis I
Evidence in the reference record: computational

Summary (from the reference record of this pathway):
L-asparagine is synthesized in Escherichia coli from L-aspartate by either of two reactions, utilizing either L-glutamine or ammonia as the amino group donor. Both reactions are ATP driven and yield AMP and pyrophosphate.

The first reaction is catalyzed only by asparagine synthetase B, while the second reaction is catalyzed by both asparagine synthetase A and asparagine synthetase B,

Null mutations in both encoding genes, asnA and asnB, result in asparagine auxotrophy, as does a null mutation only in asnB under conditions of ammonia-limited growth. A null mutation only in asnA has no observable phenotype.

The only known role of asparagine in the metabolism of Escherichia coli is as a constituent of protein.

Review: Reitzer, L. (2004) "Biosynthesis of Glutamate, Aspartate, Asparagine, L-Alanine, and D-Alanine." EcoSal 3.6.1.3 [ECOSAL].
